Lipoprotein biosynthesis (diacylglyceryl transfer) in Oceanicoccus sagamiensis

Class: Protein modification. Proteins placed by automatic annotation (unreviewed entries).

Member: phosphatidylglycerol--prolipoprotein diacylglyceryl transferase (EC 2.5.1.145). Genes: lgt (BST96_05860, A0A1X9N9C4)
  L-cysteinyl-[prolipoprotein] + a 1,2-diacyl-sn-glycero-3-phospho-(1'-sn-glycerol) = an S-1,2-diacyl-sn-glyceryl-L-cysteinyl-[prolipoprotein] + sn-glycerol 1-phosphate + H(+) [RHEA:56712]
